L-methionine biosynthesis via salvage pathway in Deinococcus aerius

Class: Amino-acid biosynthesis. Proteins placed by automatic annotation (unreviewed entries).

Other members. Genes: DAERI_090046 (A0A2I9D7K0)
